One subsystem of Gut microbiome atlas model msp_0948, a genome-scale metabolic model of unclassified Prevotella (metagenomic species pangenome msp_0948): 8 reactions.
The model file names no subsystems; reactions are grouped by the subsystem or pathway that their identifiers have in BiGG, VMH, KEGG or MetaCyc, so a group may be only a fragment of its pathway.

1. UDP-N-acetylmuramoyl-L-alanyl-D-glutamyl-L-lysine:alanyl-D-alanine, EC 6.3.2.10
   ATP + Ala-Ala + UDP-N-acetylmuramoyl-L-alanyl-D-glutamyl-L-lysine → ADP + Phosphate + H+ + UDP-N-acetylmuramoyl-L-alanyl-D-glutamyl-L-lysyl-D-alanyl-D-alanine  (cytosol)

2. UDP-N-acetylmuramoyl-L-alanyl-D-glutamyl-L-lysine:alanyl-D-alanine, EC 6.3.2.10
   ATP + Ala-Ala + UDP-N-acetylmuramoyl-L-alanyl-gamma-D-glutamyl-L-lysine → ADP + Phosphate + H+ + UDPMurAc(oyl-L-Ala-D-gamma-Glu-L-Lys-D-Ala-D-Ala)  (cytosol)

3. UDPMurAc(oyl-L-Ala-D-gamma-Glu-L-Lys-D-Ala-D-Ala):undecaprenyl-, EC 2.7.8.13
   Undecaprenylphosphate + UDPMurAc(oyl-L-Ala-D-gamma-Glu-L-Lys-D-Ala-D-Ala) ⇌ UMP + MurAc(oyl-L-Ala-D-gamma-Glu-L-Lys-D-Ala-D-Ala)-diphospho- undecaprenol  (cytosol)

4. UDPMurAc(oyl-L-Ala-D-gamma-Glu-L-Lys-D-Ala-D-Ala):undecaprenyl-, EC 2.7.8.13
   Undecaprenylphosphate + UDP-N-acetylmuramoyl-L-alanyl-D-glutamyl-6-carboxy-L-lysyl-D-alanyl- D-alanine ⇌ UMP + Undecaprenyl-diphospho-N-acetylmuramoyl-L-alanyl-D-glutamyl-meso-2-6-diaminopimeloyl-D-alanyl-D-alanine  (cytosol)

5. UDP-N-acetylglucosamine-N-acetylmuramyl-(pentapeptide)pyrophosphoryl-undecaprenol N-acetylglucosamine transferase, EC 2.4.1.227
   UDP-N-acetylglucosamine + Undecaprenyl-diphospho-N-acetylmuramoyl-L-alanyl-D-glutamyl-meso-2-6-diaminopimeloyl-D-alanyl-D-alanine ⇌ UDP + Undecaprenyl-diphospho-N-acetylmuramoyl--N-acetylglucosamine-L-ala-D-glu-meso-2-6-diaminopimeloyl-D-ala-D-ala  (cytosol)

6. UDP-N-acetylglucosamine-N-acetylmuramyl-(pentapeptide)pyrophosphoryl-undecaprenol N-acetylglucosamine transferase, EC 2.4.1.227
   UDP-N-acetylglucosamine + MurAc(oyl-L-Ala-D-gamma-Glu-L-Lys-D-Ala-D-Ala)-diphospho- undecaprenol ⇌ UDP + Undecaprenyl-diphospho-N-acetylmuramoyl-(N-acetylglucosamine)-L-alanyl-gamma-D-glutamyl-L-lysyl-D-alanyl-D-alanine  (cytosol)

7. Undecaprenyl-diphospho-N-acetylmuramoyl-(N-acetylglucosamine)-, EC 6.3.1.2
   ATP + NH3 + Undecaprenyl-diphospho-N-acetylmuramoyl-(N-acetylglucosamine)-L-alanyl-gamma-D-glutamyl-L-lysyl-D-alanyl-D-alanine → ADP + Phosphate + H+ + Undecaprenyl-diphospho-N-acetylmuramoyl-(N-acetylglucosamine)-L-alanyl-D-isoglutaminyl-L-lysyl-D-alanyl-D-alanine  (cytosol)

8. Undecaprenyl-diphosphate phosphohydrolase, EC 3.6.1.27
   H2O + Bactoprenyl diphosphate → Phosphate + H+ + Undecaprenylphosphate  (cytosol)

Subsystem: Peptidoglycan biosynthesis